Organism: Homo sapiens
Evidence: text mining, prediction, high-throughput screens or automatic expansion of pathway diagrams; not curated as such by hand

Text-mined or predicted regulation:
- Transcription factors without a cited paper, each regulates transcription of [this gene product]: CEBPA, CTCF, ESR1, FOS, FOXA1, GATA3 [PAZAR, DoRothEA confidence D]

Target: PLGLB1
Identifier: Q02325
Protein name: Plasminogen-like protein B